TCA cycle in Candidatus Ishikawaella capsulata Mpkobe

Genome GCF_000828515.1 (Gammaproteobacteria); 11 of 16 orthologous groups present.

- GltA, Citrate synthase (COG0372; EC 2.3.3.16): ICMP_RS02430 (WP_041069605.1, 428 aa)
- AcnA, Aconitase A (COG1048; EC 4.2.1.3): ICMP_RS00435 (WP_041068714.1, 889 aa)
- Icd, Isocitrate dehydrogenase (COG0538; EC 1.1.1.42): ICMP_RS01775 (WP_041069298.1, 402 aa)
- LeuB, Isocitrate dehydrogenase (COG0473; EC 1.1.1.42): ICMP_RS02030 (WP_041069420.1, 363 aa)
- SucA, 2-oxoglutarate dehydrogenase complex, dehydrogenase (E1) component (COG0567; EC 1.2.4.2): ICMP_RS02405 (WP_041069594.1, 915 aa)
- SucD, Succinyl-CoA synthetase, alpha subunit (COG0074; EC 6.2.1.5): ICMP_RS02390 (WP_041069586.1, 289 aa)
- SucC, Succinyl-CoA synthetase, beta subunit (COG0045; EC 6.2.1.5): ICMP_RS02395 (WP_041069589.1, 389 aa)
- SdhA, Succinate dehydrogenase, flavoprotein subunit (COG1053; EC 1.3.5.1): ICMP_RS02415 (WP_041069598.1, 588 aa)
- SdhB/FrdB, Succinate dehydrogenase, Fe-S protein subunit (COG0479; EC 1.3.5.1): ICMP_RS02410 (WP_041069596.1, 238 aa)
- FumC, Fumarase hydratase, class II (COG0114; EC 4.2.1.2): ICMP_RS02125 (WP_102032557.1, 466 aa)
- Mdh, Malate dehydrogenase (COG0039; EC 1.1.1.37): ICMP_RS00910 (WP_041068914.1, 315 aa)
Not found in this genome: AcnB (COG1049), IcdM (COG2838), TtdA (COG1951), FumA (COG1838), AllD (COG2055)
